Siroheme biosynthesis in Hirschia baltica ATCC 49814

Class: Porphyrin-containing compound metabolism. Proteins placed by automatic annotation (unreviewed entries).

Other members. Genes: Hbal_0501 (C6XN33), Hbal_2778 (C6XQF2)
